Biosynthesis of various other secondary metabolites - Labilithrix luteola
KEGG pathway llu00997
Organism: Labilithrix luteola (Prokaryotes > Bacteria > Myxococcota > Labilithrix)
Projected from a reference pathway through KEGG orthologs, so not all of it need apply to this organism.
Only part of this genome's gene assignments is listed here.
Class: Metabolism > Biosynthesis of other secondary metabolites

[Reactions]
  Dimethylallyl diphosphate + Isopentenyl diphosphate <=> Diphosphate + Geranyl diphosphate (R01658, EC 2.5.1.1). Catalysed by geranylgeranyl diphosphate synthase, type I: AKJ09_08294.
  Geranyl diphosphate + Isopentenyl diphosphate <=> Diphosphate + trans,trans-Farnesyl diphosphate (R02003, EC 2.5.1.10). Catalysed by geranylgeranyl diphosphate synthase, type I: AKJ09_08294.
  trans,trans-Farnesyl diphosphate + Isopentenyl diphosphate <=> Diphosphate + Geranylgeranyl diphosphate (R02061, EC 2.5.1.29). Catalysed by geranylgeranyl diphosphate synthase, type I: AKJ09_08294.
